# Pantothenate and CoA biosynthesis - Cucumis melo (muskmelon)
KEGG pathway cmo00770
Organism: Cucumis melo (muskmelon) (Eukaryotes > Plants > Eudicots > Cucumber family)
Derived from the reference map by orthology, which does not show that the pathway is active here.
Class: Metabolism > Metabolism of cofactors and vitamins

[Coenzyme A biosynthesis, pantothenate => CoA (module M00120, complete in this genome)]
Step 1: Pantothenate => D-4'-Phosphopantothenate. ATP + Pantothenate <=> ADP + D-4'-Phosphopantothenate (R03018, EC 2.7.1.33). Catalysed by type II pantothenate kinase: 103489005.
Step 2: D-4'-Phosphopantothenate => (R)-4'-Phosphopantothenoyl-L-cysteine. ATP + D-4'-Phosphopantothenate + L-Cysteine <=> AMP + Diphosphate + (R)-4'-Phosphopantothenoyl-L-cysteine (R04230, EC 6.3.2.51). Catalysed by phosphopantothenate---cysteine ligase (ATP): 103488424.
Step 3: (R)-4'-Phosphopantothenoyl-L-cysteine => Pantetheine 4'-phosphate. (R)-4'-Phosphopantothenoyl-L-cysteine <=> Pantetheine 4'-phosphate + CO2 (R03269, EC 4.1.1.36). Catalysed by phosphopantothenoylcysteine decarboxylase: 103502332, 103484104.
Step 4: Pantetheine 4'-phosphate <=> Dephospho-CoA. ATP + Pantetheine 4'-phosphate <=> Diphosphate + Dephospho-CoA (R03035, EC 2.7.7.3). Catalysed by pantetheine-phosphate adenylyltransferase: 103483827.
Step 5: Dephospho-CoA => CoA. ATP + Dephospho-CoA <=> ADP + CoA (R00130, EC 2.7.1.24). Catalysed by dephospho-CoA kinase: 103494792.

[Pyrimidine degradation, uracil => beta-alanine, thymine => 3-aminoisobutanoate (module M00046, complete in this genome)]
Step 1: Uracil <=> 5,6-Dihydrouracil. 5,6-Dihydrouracil + NADP+ <=> Uracil + NADPH + H+ (R00978, EC 1.3.1.2). Catalysed by dihydropyrimidine dehydrogenase (NADP+): 103504066.
Step 2: 5,6-Dihydrouracil => 3-Ureidopropionate. 5,6-Dihydrouracil + H2O <=> 3-Ureidopropionate (R02269, EC 3.5.2.2). Catalysed by dihydropyrimidinase: 103491465.
Step 3: 3-Ureidopropionate => beta-Alanine. 3-Ureidopropionate + H2O <=> beta-Alanine + CO2 + Ammonia (R00905, EC 3.5.1.6). Catalysed by beta-ureidopropionase: 103495390.
Step 4: New starting compound: Thymine => (R)-5,6-Dihydrothymine. (R)-5,6-Dihydrothymine + NADP+ <=> Thymine + NADPH + H+ (R01415, EC 1.3.1.2). Catalysed by dihydropyrimidine dehydrogenase (NADP+): 103504066.
Step 5: (R)-5,6-Dihydrothymine => (R)-3-Ureidoisobutyrate. (R)-5,6-Dihydrothymine + H2O <=> (R)-3-Ureidoisobutyrate (R03055, EC 3.5.2.2). Catalysed by dihydropyrimidinase: 103491465.
Step 6: (R)-3-Ureidoisobutyrate => (R)-3-Amino-2-methylpropanoate. (R)-3-Ureidoisobutyrate + H2O <=> (R)-3-Amino-2-methylpropanoate + CO2 + Ammonia (R04666, EC 3.5.1.6). Catalysed by beta-ureidopropionase: 103495390.

[Pantothenate biosynthesis, 2-oxoisovalerate/spermine => pantothenate (module M00913, partly present)]
Step 1: 3-Methyl-2-oxobutanoic acid => 2-Dehydropantoate. 5,10-Methylenetetrahydrofolate + 3-Methyl-2-oxobutanoic acid + H2O <=> Tetrahydrofolate + 2-Dehydropantoate (R01226, EC 2.1.2.11). Catalysed by 3-methyl-2-oxobutanoate hydroxymethyltransferase: 103491726, 103489751.
Step 2: 2-Dehydropantoate <=> (R)-Pantoate. Reaction R02472. No gene is listed for this step.
Step 3: New starting compound: Spermine => 3-Aminopropanal. Spermine + Oxygen + H2O <=> Spermidine + 3-Aminopropanal + Hydrogen peroxide (R09076, EC 1.5.3.17). Catalysed by polyamine oxidase: 103502485, 103493008.
Step 4: 3-Aminopropanal => beta-Alanine. 3-Aminopropanal + NAD+ + H2O <=> beta-Alanine + NADH + H+ (R00904, EC 1.2.1.3). Catalysed by aldehyde dehydrogenase (NAD+): 103496058, 103493917, 103487598, 103491518, 103494364, 103487599.
Step 5: (R)-Pantoate + beta-Alanine => Pantothenate. ATP + (R)-Pantoate + beta-Alanine <=> AMP + Diphosphate + Pantothenate (R02473, EC 6.3.2.1). Catalysed by pantoate--beta-alanine ligase: 103502785.

[Further reactions]
L-Valine <=> 3-Methyl-2-oxobutanoic acid. L-Valine + 2-Oxoglutarate <=> 3-Methyl-2-oxobutanoic acid + L-Glutamate (R01214, EC 2.6.1.42). Catalysed by branched-chain amino acid aminotransferase: 103484883, 103487805.
Pantetheine 4'-phosphate <=> Dephospho-CoA. Dephospho-CoA + H2O <=> Pantetheine 4'-phosphate + AMP (R03036, EC 3.6.1.9). Catalysed by ectonucleotide pyrophosphatase/phosphodiesterase family member 1/3: 103498466.
CoA + Apo-[acyl-carrier protein] => Acyl-carrier protein + Adenosine 3',5'-bisphosphate. CoA + Apo-[acyl-carrier protein] <=> Adenosine 3',5'-bisphosphate + Acyl-carrier protein (R01625, EC 2.7.8.-). Catalysed by 4'-phosphopantetheinyl transferase: 103488667, 103489390.
Pyruvate => (S)-2-Acetolactate. (S)-2-Acetolactate + CO2 <=> 2 Pyruvate (R00226, EC 2.2.1.6). Catalysed by acetolactate synthase I/II/III large subunit: 103502317; acetolactate synthase I/III small subunit: 103491925, 103487207.
(S)-2-Acetolactate => (R)-2,3-Dihydroxy-3-methylbutanoate. (R)-2,3-Dihydroxy-3-methylbutanoate + NADP+ <=> (S)-2-Acetolactate + NADPH + H+ (R04439, EC 1.1.1.86). Catalysed by ketol-acid reductoisomerase: 103495472.
(R)-2,3-Dihydroxy-3-methylbutanoate => 3-Methyl-2-oxobutanoic acid. (R)-2,3-Dihydroxy-3-methylbutanoate <=> 3-Methyl-2-oxobutanoic acid + H2O (R04441, EC 4.2.1.9). Catalysed by dihydroxy-acid dehydratase: 103483500.
Pantetheine => Pantetheine 4'-phosphate. ATP + Pantetheine <=> ADP + Pantetheine 4'-phosphate (R02971, EC 2.7.1.33). Catalysed by type II pantothenate kinase: 103489005.
N-((R)-Pantothenoyl)-L-cysteine => (R)-4'-Phosphopantothenoyl-L-cysteine. ATP + N-((R)-Pantothenoyl)-L-cysteine <=> ADP + (R)-4'-Phosphopantothenoyl-L-cysteine (R04391, EC 2.7.1.33). Catalysed by type II pantothenate kinase: 103489005.

[Modules complete in this genome]
Valine/isoleucine biosynthesis, pyruvate => valine / 2-oxobutanoate => isoleucine (M00019)
Pyrimidine degradation, uracil => beta-alanine, thymine => 3-aminoisobutanoate (M00046)
Coenzyme A biosynthesis, pantothenate => CoA (M00120)
